A KEGG organism pathway
Organism: Telmatherina bonti
Derived from the reference map by orthology, which does not show that the pathway is active here.
Only part of this genome's gene assignments is listed here.

## Reactions
Propanoyl-CoA <=> Propenoyl-CoA. Propanoyl-CoA + Oxygen <=> Propenoyl-CoA + Hydrogen peroxide (R12356, EC 1.3.3.6). Catalysed by acyl-CoA oxidase: LOC306769469 (306769469), LOC306769562 (306769562), acox1 (306774940).
Propenoyl-CoA <=> 3-Hydroxypropionyl-CoA. 3-Hydroxypropionyl-CoA <=> Propenoyl-CoA + H2O (R03045, EC 4.2.1.17). Catalysed by enoyl-CoA hydratase / 3-hydroxyacyl-CoA dehydrogenase / 3,2-trans-enoyl-CoA isomerase: ehhadh (306766949).
3-Hydroxypropionyl-CoA <=> 3-Hydroxypropanoate. 3-Hydroxypropanoate + CoA <=> 3-Hydroxypropionyl-CoA + H2O (R03158, EC 3.1.2.4). Catalysed by 3-hydroxyisobutyryl-CoA hydrolase: hibch (306766424).
3-Aminopropanal => beta-Alanine. 3-Aminopropanal + NAD+ + H2O <=> beta-Alanine + NADH + H+ (R00904, EC 1.2.1.3). Catalysed by aldehyde dehydrogenase family 9 member A1: aldh9a1b (306758341).
4-Aminobutyraldehyde => 4-Aminobutanoate. 4-Aminobutyraldehyde + NAD+ + H2O <=> 4-Aminobutanoate + NADH + H+ (R02549, EC 1.2.1.3). Catalysed by aldehyde dehydrogenase family 9 member A1: aldh9a1b.
1,3-Diaminopropane => 3-Aminopropanal. 1,3-Diaminopropane + Oxygen + H2O <=> 3-Aminopropanal + Ammonia + Hydrogen peroxide (R03139, EC 1.4.3.21). Catalysed by primary-amine oxidase: aoc2 (306765901).

This pathway is beta-Alanine metabolism - Telmatherina bonti.
KEGG pathway tbt00410
Class: Metabolism > Metabolism of other amino acids
